Prostate cancer - Balaenoptera acutorostrata scammoni (minke whale)
KEGG pathway bacu05215
Organism: Balaenoptera acutorostrata scammoni (minke whale) (Eukaryotes > Animals > Mammals > Artiodactyla)
Genes are placed on KEGG's reference pathway by orthology. The organism may not use every step.
Class: Human Diseases > Cancer: specific types

Prostate cancer constitutes a major health problem in Western countries. It is the most frequently diagnosed cancer among men and the second leading cause of male cancer deaths. The identification of key molecular alterations in prostate-cancer cells implicates carcinogen defenses (GSTP1), growth-factor-signaling pathways (NKX3.1, PTEN, and p27), and androgens (AR) as critical determinants of the phenotype of prostate-cancer cells. Glutathione S-transferases (GSTP1) are detoxifying enzymes. Cells of prostatic intraepithelial neoplasia, devoid of GSTP1, undergo genomic damage mediated by carcinogens. NKX3.1, PTEN, and p27 regulate the growth and survival of prostate cells in the normal prostate. Inadequate levels of PTEN and NKX3.1 lead to a reduction in p27 levels and to increased proliferation and decreased apoptosis. Androgen receptor (AR) is a transcription factor that is normally activated by its androgen ligand. During androgen withdrawal therapy, the AR signal transduction pathway also could be activated by amplification of the AR gene, by AR gene mutations, or by altered activity of AR coactivators. Through these mechanisms, tumor cells lead to the emergence of androgen-independent prostate cancer.

Interactions and regulation (reference wiring, genes placed by orthology)
- 103003254 [GSTP]/103009177 [GSTP] has lost its interaction with 2-Amino-1-methyl-6-phenylimidazo[4,5-b]pyridine.
- CDKN1B has lost its interaction with the complex of CDK2 + CCNE2/CCNE1.
- The complex of CDK2 + CCNE2/CCNE1 phosphorylates RB1.
- PTEN has lost its interaction with Phosphatidylinositol-3,4,5-trisphosphate.
- NKX3-1 has lost its interaction with AKT3/AKT2/AKT1.
- AKT3/AKT2/AKT1 activates MDM2, CHUK/IKBKB/IKBKG and MTOR by phosphorylation.
- AKT3/AKT2/AKT1 inhibits CASP9, BAD, FOXO1, CDKN1A, CDKN1B and GSK3B by phosphorylation.
- CHUK/IKBKB/IKBKG phosphorylates NFKBIA.
- MDM2 inhibits TP53.
- GSK3B inhibits ATF4 group (ATF4, CREB1, CREB5, CREB3L2, CREB3, CREB3L4, CREB3L1, CREB3L3) and CTNNB1 by phosphorylation.
- ATF4 group inhibits EP300/CREBBP.
- EP300/CREBBP has lost its interaction with TP53.
- CTNNB1 inhibits EP300/CREBBP.
- CTNNB1 activates TCF7 group (TCF7, TCF7L1, TCF7L2, LEF1).
- TCF7 group induces expression of CCND1.
- E2F1/E2F2/E2F3 dissociates from RB1.
- EGF group (EGF, PDGFA, PDGFB, INS, PDGFD, PDGFC, IGF1, TGFA) activates EGFR group (EGFR, FGFR1, PDGFRA, ERBB2, INSRR, IGF1R, PDGFRB, FGFR2).
- EGFR group activates PIK3CA group (PIK3CA, PIK3CB, PIK3CD, PIK3R1, PIK3R3, PIK3R2) and GRB2.
- PIK3CA group activates PDPK1 and AKT3/AKT2/AKT1 via Phosphatidylinositol-3,4,5-trisphosphate.
- PDPK1 activates AKT3/AKT2/AKT1 by phosphorylation.
- GRB2 activates SOS1/SOS2.
- SOS1/SOS2 activates HRAS/KRAS/NRAS.
- HRAS/KRAS/NRAS activates BRAF/RAF1/ARAF.
- BRAF/RAF1/ARAF activates MAP2K1/MAP2K2 by phosphorylation.
- MAP2K1/MAP2K2 activates MAPK1/MAPK3 by phosphorylation.
- MAPK1/MAPK3 acts indirectly on AR.
- NFKB1/RELA dissociates from NFKBIA.
- NFKB1/RELA induces expression of BCL2.
- Dihydrotestosterone activates the complex of AR + HSP90AA1/HSP90AB1/HSP90B1.
- The complex of AR + HSP90AA1/HSP90AB1/HSP90B1 activates AR.
- Testosterone activates the complex of AR + HSP90AA1/HSP90AB1/HSP90B1.
- Progesterone/Flutamide/Estradiol-17beta activates the complex of AR + HSP90AA1/HSP90AB1/HSP90B1.

Genes
- PIK3CA (103012691): phosphatidylinositol-4,5-bisphosphate 3-kinase catalytic subunit alpha [K00922; EC 2.7.1.153]
- PIK3CB (103012931): phosphatidylinositol-4,5-bisphosphate 3-kinase catalytic subunit beta [K00922; EC 2.7.1.153]
- PIK3CD (103014043): phosphatidylinositol-4,5-bisphosphate 3-kinase catalytic subunit delta [K00922; EC 2.7.1.153]
- PTEN (102998704): phosphatase and tensin homolog [K01110; EC 3.1.3.16, 3.1.3.48, 3.1.3.67]
- PLAT (103012605): plasminogen activator, tissue type [K01343; EC 3.4.21.68]
- PLAU (103005948): plasminogen activator, urokinase [K01348; EC 3.4.21.73]
- MMP3 (103010042): matrix metallopeptidase 3 [K01394; EC 3.4.24.17]
- MMP9 (103016628): matrix metallopeptidase 9 [K01403; EC 3.4.24.35]
- CTNNB1 (103019097): catenin beta 1 [K02105]
- BAD (103005702): BCL2 associated agonist of cell death [K02158]
- BCL2 (103015542): BCL2, apoptosis regulator [K02161]
- CDK2 (103012976): cyclin dependent kinase 2 [K02206; EC 2.7.11.22]
- NFKB1 (102999230): nuclear factor kappa B subunit 1 [K02580]
- TCF7 (103018264): transcription factor 7 (T-cell specific, HMG-box) [K02620]
- PIK3R1 (103007464): phosphoinositide-3-kinase regulatory subunit 1 [K02649]
- PIK3R3 (103008077): phosphoinositide-3-kinase regulatory subunit 3 [K02649]
- PIK3R2 (103009307): phosphoinositide-3-kinase regulatory subunit 2 [K02649]
- HRAS (103006545): HRas proto-oncogene, GTPase [K02833]
- GSK3B (102998893): glycogen synthase kinase 3 beta [K03083; EC 2.7.11.26]
- SOS1 (102999196): SOS Ras/Rac guanine nucleotide exchange factor 1 [K03099]
- SOS2 (103019365): SOS Ras/Rho guanine nucleotide exchange factor 2 [K03099]
- HSP90AA1 (103004882): heat shock protein 90 alpha family class A member 1 [K04079]
- HSP90AB1 (103011214): heat shock protein 90 alpha family class B member 1 [K04079]
- EGF (103004366): epidermal growth factor [K04357]
- PDGFA (103005337): platelet derived growth factor subunit A [K04359]
- EGFR (103017029): epidermal growth factor receptor [K04361; EC 2.7.10.1]
- FGFR1 (103017733): fibroblast growth factor receptor 1 [K04362; EC 2.7.10.1]
- PDGFRA (102998016): platelet derived growth factor receptor alpha [K04363; EC 2.7.10.1]
- GRB2 (103010512): growth factor receptor bound protein 2 [K04364]
- BRAF (103002372): B-Raf proto-oncogene, serine/threonine kinase [K04365; EC 2.7.11.1]
- RAF1 (103014337): Raf-1 proto-oncogene, serine/threonine kinase [K04366; EC 2.7.11.1]
- MAP2K1 (103017381): mitogen-activated protein kinase kinase 1 [K04368; EC 2.7.12.2]
- MAP2K2 (103018627): mitogen-activated protein kinase kinase 2 [K04369; EC 2.7.12.2]
- MAPK1 (102999619): mitogen-activated protein kinase 1 [K04371; EC 2.7.11.24]
- MAPK3 (103002590): mitogen-activated protein kinase 3 [K04371; EC 2.7.11.24]
- ATF4 (103017770): activating transcription factor 4 [K04374]
- IL1R2 (102999629): interleukin 1 receptor type 2 [K04387]
- CASP9 (103010071): caspase 9 [K04399; EC 3.4.22.62]
- TP53 (103003426): tumor protein p53 [K04451]
- AKT3 (103002026): AKT serine/threonine kinase 3 [K04456; EC 2.7.11.1]
- AKT2 (103004139): AKT serine/threonine kinase 2 [K04456; EC 2.7.11.1]
- AKT1 (103013147): AKT serine/threonine kinase 1 [K04456; EC 2.7.11.1]
- CHUK (103015414): conserved helix-loop-helix ubiquitous kinase [K04467; EC 2.7.11.10]
- TCF7L1 (103010166): transcription factor 7 like 1 [K04490]
- TCF7L2 (103010923): transcription factor 7 like 2 [K04491]
- LEF1 (103020844): lymphoid enhancer binding factor 1 [K04492]
- EP300 (103000044): E1A binding protein p300 [K04498; EC 2.3.1.48]
- CREBBP (103016523): CREB binding protein [K04498; EC 2.3.1.48]
- CCND1 (103013404): cyclin D1 [K04503]
- INS (103021022): insulin [K04526]
- GRM5 (103017209): glutamate metabotropic receptor 5 [K04604]
- NFKBIA (103002206): NFKB inhibitor alpha [K04734]
- RELA (103019614): RELA proto-oncogene, NF-kB subunit [K04735]
- ERBB2 (103002640): erb-b2 receptor tyrosine kinase 2 [K05083; EC 2.7.10.1]
- INSRR (102997172): insulin receptor related receptor [K05086; EC 2.7.10.1]
- IGF1R (103015537): insulin like growth factor 1 receptor [K05087; EC 2.7.10.1]
- PDGFRB (103019883): platelet derived growth factor receptor beta [K05089; EC 2.7.10.1]
- FGFR2 (103012184): fibroblast growth factor receptor 2 [K05093; EC 2.7.10.1]
- PDGFD (103015925): platelet derived growth factor D [K05450]
- PDGFC (103019677): platelet derived growth factor C [K05450]
- IGF1 (103014780): insulin like growth factor 1 [K05459]
- CREB1 (103017577): cAMP responsive element binding protein 1 [K05870]
- PDPK1 (103010966): 3-phosphoinositide dependent protein kinase 1 [K06276; EC 2.7.11.1]
- RB1 (103013752): RB transcriptional corepressor 1 [K06618]
- E2F3 (103007760): E2F transcription factor 3 [K06620]
- CDKN1B (103001464): cyclin dependent kinase inhibitor 1B [K06624]
- CDKN1A (103005082): cyclin dependent kinase inhibitor 1A [K06625]
- CCNE2 (102997538): cyclin E2 [K06626]
- CCNE1 (103008660): cyclin E1 [K06626]
- MDM2 (103017808): MDM2 proto-oncogene [K06643; EC 2.3.2.27]
- FOXO1 (103020667): forkhead box O1 [K07201]
- MTOR (103004460): mechanistic target of rapamycin [K07203; EC 2.7.11.1]
- IKBKB (103015119): inhibitor of nuclear factor kappa B kinase subunit beta [K07209; EC 2.7.11.10]
- IKBKG (103017855): NF-kappa-B essential modulator-like [K07210]
- KRAS (103015457): KRAS proto-oncogene, GTPase [K07827]
- NRAS (103004931): neuroblastoma RAS viral oncogene homolog [K07828]
- AR (103002585): androgen receptor-like [K08557]
- TGFA (103010563): transforming growth factor alpha [K08774]
- ARAF (103020975): A-Raf proto-oncogene, serine/threonine kinase [K08845; EC 2.7.11.1]
- CREB5 (103009193): cAMP responsive element binding protein 5 [K09047]
- CREB3L2 (102999898): cAMP responsive element binding protein 3 like 2 [K09048]
- CREB3 (103001736): cAMP responsive element binding protein 3 [K09048]
- CREB3L4 (103003868): cAMP responsive element binding protein 3 like 4 [K09048]
- CREB3L1 (103007680): cAMP responsive element binding protein 3 like 1 [K09048]
- CREB3L3 (103018056): cAMP responsive element binding protein 3 like 3 [K09048]
- ZEB1 (103013490): zinc finger E-box binding homeobox 1 [K09299]
- NKX3-1 (103000404): NK3 homeobox 1 [K09348]
- E2F2 (103017714): E2F transcription factor 2 [K09389]
- ERG (103014766): ERG, ETS transcription factor [K09435]
- HSP90B1 (103013472): heat shock protein 90 beta family member 1 [K09487]
- TMPRSS2 (103001791): transmembrane protease, serine 2 [K09633; EC 3.4.21.122]
- SRD5A2 (103005044): 3-oxo-5-alpha-steroid 4-dehydrogenase 2-like [K12344; EC 1.3.1.22]
- FOLR2 (102997287): folate receptor beta [K13649]
- FOLR1 (102997580): folate receptor 1 [K13649]
- FOLH1 (103001153): glutamate carboxypeptidase 2-like [K14592; EC 3.4.17.21]
- SLC19A1 (103006639): solute carrier family 19 member 1 [K14609]
- SLC46A1 (103001026): solute carrier family 46 member 1 [K14613]
- ETV5 (103017426): ETS variant 5 [K15593]
- SPINT1 (103009906): serine peptidase inhibitor, Kunitz type 1 [K15619]
- PDGFB (103014878): platelet derived growth factor subunit B [K17386]
- E2F1 (103015828): E2F transcription factor 1 [K17454]
- 103003254: glutathione S-transferase P-like [K23790; EC 2.5.1.18]
- 103009177: glutathione S-transferase P-like [K23790; EC 2.5.1.18]
